Sulfate activation for sulfonation

Organism: Lathyrus sativus
Source: Plant Reactome R-LST-1119529; GO: 3'-phosphoadenosine 5'-phosphosulfate biosynthetic process (GO:0050428)

Inferred computationally, by protein orthology, from the curated rice pathway; names of forms and residue numbers follow that pathway's proteins.

Part of: Inorganic nutrients metabolism

Steps:

Step 1. sulfate+ATP->diphosphate+adenosine 5'-phosphosulfate
Inputs: ATP + SO4(2-)
Outputs: APS + diphosphate
Location: plastid stroma
Catalysed by: sulfate adenylyltransferase, sulfate adenylyltransferase (ATP) activity (EC 2.7.7.4)
Where:
  SO4(2-) = sulfate
  APS = 5'-adenylyl sulfate(2-)
  sulfate adenylyltransferase = any of gene-LATHSAT_LOCUS26052, Homologues of sulfate adenylyltransferase (LOC_OS04G02050.1)
  Homologues of sulfate adenylyltransferase (LOC_OS04G02050.1) = any of gene-LATHSAT_LOCUS28030, gene-LATHSAT_LOCUS2974

Members (3): gene-LATHSAT_LOCUS26052, gene-LATHSAT_LOCUS28030, gene-LATHSAT_LOCUS2974